Pathway: Valine, leucine and isoleucine degradation - Microbacterium hominis
KEGG pathway mhos00280
Organism: Microbacterium hominis (Prokaryotes > Bacteria > Actinomycetota > Microbacterium)
Derived from the reference map by orthology, which does not show that the pathway is active here.
Only part of this genome's gene assignments is listed here.
Class: Metabolism > Amino acid metabolism

[Reactions]
- L-Leucine <=> 4-Methyl-2-oxopentanoate. L-Leucine + 2-Oxoglutarate <=> 4-Methyl-2-oxopentanoate + L-Glutamate (R01090, EC 2.6.1.42). Catalysed by branched-chain amino acid aminotransferase: CXR34_09250.
- 4-Methyl-2-oxopentanoate + Thiamin diphosphate => 3-Methyl-1-hydroxybutyl-ThPP. 4-Methyl-2-oxopentanoate + Thiamin diphosphate <=> 3-Methyl-1-hydroxybutyl-ThPP + CO2 (R07601, EC 1.2.4.4). Catalysed by 2-oxoisovalerate dehydrogenase E1 component subunit alpha: pdhA (CXR34_11270).
- 3-Methyl-1-hydroxybutyl-ThPP + Enzyme N6-(lipoyl)lysine <=> [Dihydrolipoyllysine-residue (2-methylpropanoyl)transferase] S-(3-methylbutanoyl)dihydrolipoyllysine + Thiamin diphosphate (R07602, EC 1.2.4.4). Catalysed by 2-oxoisovalerate dehydrogenase E1 component subunit alpha: pdhA.
- [Dihydrolipoyllysine-residue (2-methylpropanoyl)transferase] S-(3-methylbutanoyl)dihydrolipoyllysine => 3-Methylbutanoyl-CoA + Enzyme N6-(dihydrolipoyl)lysine. 3-Methylbutanoyl-CoA + Enzyme N6-(dihydrolipoyl)lysine <=> CoA + [Dihydrolipoyllysine-residue (2-methylpropanoyl)transferase] S-(3-methylbutanoyl)dihydrolipoyllysine (R04097, EC 2.3.1.168). Catalysed by 2-oxoisovalerate dehydrogenase E2 component (dihydrolipoyl transacylase): CXR34_01535, CXR34_11260.
- Enzyme N6-(dihydrolipoyl)lysine => Enzyme N6-(lipoyl)lysine. Enzyme N6-(dihydrolipoyl)lysine + NAD+ <=> Enzyme N6-(lipoyl)lysine + NADH + H+ (R07618, EC 1.8.1.4). Catalysed by dihydrolipoyl dehydrogenase: lpdA (CXR34_10440), lpdA (CXR34_11890).
- 3-Methylcrotonyl-CoA => 3-Methylglutaconyl-CoA. ATP + 3-Methylcrotonyl-CoA + HCO3- <=> ADP + Orthophosphate + 3-Methylglutaconyl-CoA (R04138, EC 6.4.1.4). Catalysed by 3-methylcrotonyl-CoA carboxylase alpha subunit: CXR34_02760.
- 3-Methyl-2-oxobutanoic acid + Thiamin diphosphate => 2-Methyl-1-hydroxypropyl-ThPP. 3-Methyl-2-oxobutanoic acid + Thiamin diphosphate <=> 2-Methyl-1-hydroxypropyl-ThPP + CO2 (R07599, EC 1.2.4.4). Catalysed by 2-oxoisovalerate dehydrogenase E1 component subunit alpha: pdhA.
- 2-Methyl-1-hydroxypropyl-ThPP + Enzyme N6-(lipoyl)lysine <=> [Dihydrolipoyllysine-residue (2-methylpropanoyl)transferase] S-(2-methylpropanoyl)dihydrolipoyllysine + Thiamin diphosphate (R07600, EC 1.2.4.4). Catalysed by 2-oxoisovalerate dehydrogenase E1 component subunit alpha: pdhA.
- (S)-3-Methyl-2-oxopentanoic acid + Thiamin diphosphate => 2-Methyl-1-hydroxybutyl-ThPP. (S)-3-Methyl-2-oxopentanoic acid + Thiamin diphosphate <=> 2-Methyl-1-hydroxybutyl-ThPP + CO2 (R07603, EC 1.2.4.4). Catalysed by 2-oxoisovalerate dehydrogenase E1 component subunit alpha: pdhA.
- Enzyme N6-(lipoyl)lysine + 2-Methyl-1-hydroxybutyl-ThPP => [Dihydrolipoyllysine-residue (2-methylpropanoyl)transferase] S-(2-methylbutanoyl)dihydrolipoyllysine + Thiamin diphosphate. 2-Methyl-1-hydroxybutyl-ThPP + Enzyme N6-(lipoyl)lysine <=> [Dihydrolipoyllysine-residue (2-methylpropanoyl)transferase] S-(2-methylbutanoyl)dihydrolipoyllysine + Thiamin diphosphate (R07604, EC 1.2.4.4). Catalysed by 2-oxoisovalerate dehydrogenase E1 component subunit alpha: pdhA.
- [Dihydrolipoyllysine-residue (2-methylpropanoyl)transferase] S-(2-methylbutanoyl)dihydrolipoyllysine => (S)-2-Methylbutanoyl-CoA + Enzyme N6-(dihydrolipoyl)lysine. (S)-2-Methylbutanoyl-CoA + Enzyme N6-(dihydrolipoyl)lysine <=> CoA + [Dihydrolipoyllysine-residue (2-methylpropanoyl)transferase] S-(2-methylbutanoyl)dihydrolipoyllysine (R03174, EC 2.3.1.168). Catalysed by 2-oxoisovalerate dehydrogenase E2 component (dihydrolipoyl transacylase): CXR34_01535, CXR34_11260.
- 2-Methylbut-2-enoyl-CoA => (2S,3S)-3-Hydroxy-2-methylbutanoyl-CoA. (2S,3S)-3-Hydroxy-2-methylbutanoyl-CoA <=> 2-Methylbut-2-enoyl-CoA + H2O (R04204, EC 4.2.1.17). Catalysed by enoyl-CoA hydratase: CXR34_02625.
- 2-Methylacetoacetyl-CoA => Propanoyl-CoA + Acetyl-CoA. Propanoyl-CoA + Acetyl-CoA <=> CoA + 2-Methylacetoacetyl-CoA (R00927, EC 2.3.1.16). Catalysed by acetyl-CoA acyltransferase: CXR34_02615.
- Acetyl-CoA <=> Acetoacetyl-CoA. 2 Acetyl-CoA <=> CoA + Acetoacetyl-CoA (R00238, EC 2.3.1.16, 2.3.1.9). Catalysed by acetyl-CoA C-acetyltransferase: CXR34_09160; acetyl-CoA acyltransferase: CXR34_02615.
- [Dihydrolipoyllysine-residue (2-methylpropanoyl)transferase] S-(2-methylpropanoyl)dihydrolipoyllysine => 2-Methylpropanoyl-CoA + Enzyme N6-(dihydrolipoyl)lysine. 2-Methylpropanoyl-CoA + Enzyme N6-(dihydrolipoyl)lysine <=> CoA + [Dihydrolipoyllysine-residue (2-methylpropanoyl)transferase] S-(2-methylpropanoyl)dihydrolipoyllysine (R02662, EC 2.3.1.168). Catalysed by 2-oxoisovalerate dehydrogenase E2 component (dihydrolipoyl transacylase): CXR34_01535, CXR34_11260.
- 2-Methylprop-2-enoyl-CoA => (S)-3-Hydroxyisobutyryl-CoA. 2-Methylprop-2-enoyl-CoA + H2O <=> (S)-3-Hydroxyisobutyryl-CoA (R04224, EC 4.2.1.17). Catalysed by enoyl-CoA hydratase: CXR34_02625.
- 3-Methylcrotonyl-CoA <=> 3-Hydroxyisovaleryl-CoA. 3-Hydroxyisovaleryl-CoA <=> 3-Methylcrotonyl-CoA + H2O (R04137, EC 4.2.1.17). Catalysed by enoyl-CoA hydratase: CXR34_02625.
- L-Valine <=> 3-Methyl-2-oxobutanoic acid. L-Valine + 2-Oxoglutarate <=> 3-Methyl-2-oxobutanoic acid + L-Glutamate (R01214, EC 2.6.1.42). Catalysed by branched-chain amino acid aminotransferase: CXR34_09250.
- 2-Methyl-3-oxopropanoate => Propanoyl-CoA. 2-Methyl-3-oxopropanoate + CoA + NAD+ <=> Propanoyl-CoA + CO2 + NADH + H+ (R00922, EC 1.2.1.27). Catalysed by malonate-semialdehyde dehydrogenase (acetylating) / methylmalonate-semialdehyde dehydrogenase: mmsA (CXR34_02585), mmsA (CXR34_11905).
- L-Isoleucine <=> (S)-3-Methyl-2-oxopentanoic acid. L-Isoleucine + 2-Oxoglutarate <=> (S)-3-Methyl-2-oxopentanoic acid + L-Glutamate (R02199, EC 2.6.1.42). Catalysed by branched-chain amino acid aminotransferase: CXR34_09250.
- L-3-Aminoisobutanoate <=> (S)-Methylmalonate semialdehyde. L-3-Aminoisobutanoate + 2-Oxoglutarate <=> (S)-Methylmalonate semialdehyde + L-Glutamate (R04188, EC 2.6.1.22). Catalysed by 4-aminobutyrate aminotransferase / (S)-3-amino-2-methylpropionate transaminase / 5-aminovalerate transaminase: gabT (CXR34_04670).
